Peptidoglycan biosynthesis in Paenibacillus hemerocallicola

Class: Cell wall biogenesis. Proteins placed by automatic annotation (unreviewed entries).

Member: D-alanine--D-alanine ligase (EC 6.3.2.4). Genes: ddl (FE784_39995, A0A5C4SXA7), vanA (FE784_16130, A0A5C4T8E8), ddl (FE784_07930, A0A5C4TE83)
  2 D-alanine + ATP = D-alanyl-D-alanine + ADP + phosphate + H(+) [RHEA:11224]
Member: UDP-N-acetylmuramate dehydrogenase (EC 1.3.1.98). Genes: murB (FE784_10215, A0A5C4TB87)
  UDP-N-acetyl-alpha-D-muramate + NADP(+) = UDP-N-acetyl-3-O-(1-carboxyvinyl)-alpha-D-glucosamine + NADPH + H(+) [RHEA:12248]
Member: glutamate racemase (EC 5.1.1.3). Genes: racE (FE784_15135, A0A5C4T8G8), murI (FE784_01355, A0A5C4THW1)
  L-glutamate = D-glutamate [RHEA:12813]
Member: UDP-N-acetylmuramoyl-L-alanine--D-glutamate ligase (EC 6.3.2.9). Genes: murD (FE784_40210, A0A5C4SUT2), murD (FE784_10200, A0A5C4TBP3)
  UDP-N-acetyl-alpha-D-muramoyl-L-alanine + D-glutamate + ATP = UDP-N-acetyl-alpha-D-muramoyl-L-alanyl-D-glutamate + ADP + phosphate + H(+) [RHEA:16429]
Member: UDP-N-acetylglucosamine 1-carboxyvinyltransferase (EC 2.5.1.7). Genes: murA (FE784_35180, A0A5C4T058), murA (FE784_18980, A0A5C4T7C1), murA (FE784_10220, A0A5C4TBP2), murA (FE784_05460, A0A5C4TF09), murA (FE784_01535, A0A5C4TH06)
  phosphoenolpyruvate + UDP-N-acetyl-alpha-D-glucosamine = UDP-N-acetyl-3-O-(1-carboxyvinyl)-alpha-D-glucosamine + phosphate [RHEA:18681]
Member: UDP-N-acetylmuramate--L-alanine ligase (EC 6.3.2.8). Genes: murC (FE784_09300, A0A5C4TBI3), murC (FE784_00355, A0A5C4THD1)
  UDP-N-acetyl-alpha-D-muramate + L-alanine + ATP = UDP-N-acetyl-alpha-D-muramoyl-L-alanine + ADP + phosphate + H(+) [RHEA:23372]
Member: UDP-N-acetylmuramoyl-L-alanyl-D-glutamate--2,6-diaminopimelate ligase (EC 6.3.2.13). Genes: murE (FE784_10185, A0A5C4TB75), murE (FE784_04575, A0A5C4TF53)
  UDP-N-acetyl-alpha-D-muramoyl-L-alanyl-D-glutamate + meso-2,6-diaminopimelate + ATP = UDP-N-acetyl-alpha-D-muramoyl-L-alanyl-gamma-D-glutamyl-meso-2,6-diaminopimelate + ADP + phosphate + H(+) [RHEA:23676]
Member: UDP-N-acetylmuramoyl-tripeptide--D-alanyl-D-alanine ligase (EC 6.3.2.10). Genes: murF (FE784_36085, A0A5C4SXJ4), murF (FE784_10190, A0A5C4TCY8), murF (FE784_07925, A0A5C4TEC2)
  D-alanyl-D-alanine + UDP-N-acetyl-alpha-D-muramoyl-L-alanyl-gamma-D-glutamyl-meso-2,6-diaminopimelate + ATP = UDP-N-acetyl-alpha-D-muramoyl-L-alanyl-gamma-D-glutamyl-meso-2,6-diaminopimeloyl-D-alanyl-D-alanine + ADP + phosphate + H(+) [RHEA:28374]
Member: phospho-N-acetylmuramoyl-pentapeptide-transferase (EC 2.7.8.13). Genes: mraY (FE784_13585, A0A5C4T9B2), mraY (FE784_10195, A0A5C4TCR6)
  UDP-N-acetyl-alpha-D-muramoyl-L-alanyl-gamma-D-glutamyl-meso-2,6-diaminopimeloyl-D-alanyl-D-alanine + di-trans,octa-cis-undecaprenyl phosphate = di-trans,octa-cis-undecaprenyl diphospho-N-acetyl-alpha-D-muramoyl-L-alanyl-D-glutamyl-meso-2,6-diaminopimeloyl-D-alanyl-D-alanine + UMP [RHEA:28386]
Member: undecaprenyldiphospho-muramoylpentapeptide beta-N-acetylglucosaminyltransferase (EC 2.4.1.227). Genes: murG (FE784_16150, A0A5C4T8I9), murG (FE784_10210, A0A5C4TBA3)
  di-trans,octa-cis-undecaprenyl diphospho-N-acetyl-alpha-D-muramoyl-L-alanyl-D-glutamyl-meso-2,6-diaminopimeloyl-D-alanyl-D-alanine + UDP-N-acetyl-alpha-D-glucosamine = di-trans,octa-cis-undecaprenyl diphospho-[N-acetyl-alpha-D-glucosaminyl-(1->4)]-N-acetyl-alpha-D-muramoyl-L-alanyl-D-glutamyl-meso-2,6-diaminopimeloyl-D-alanyl-D-alanine + UDP + H(+) [RHEA:31227]
Other members. Genes: FE784_35735 (A0A5C4SY96), FE784_25955 (A0A5C4T2S2), amj (FE784_25205, A0A5C4T3Q0), FE784_23630 (A0A5C4T498), FE784_15640 (A0A5C4T845), FE784_18685 (A0A5C4T8U2), FE784_05340 (A0A5C4TET0)
